AGORA2 Bifidobacterium longum ERR2221141: Unassigned
Organism: Bifidobacterium longum ERR2221141
3 reactions and 2 genes.

- ATP + D-glycerate => 3-Phospho-D-glycerate + ADP + H+ in the cytosol. ATP:(R)-Glycerate 3-Phosphotransferase Ec:2.7.1.31, encoded by ERR2221141.contigs.RAST.CDS.1180. MetaNetX MNXR2756.
- Isocitrate + NADP+ <=> oxalatosuccinate(3-) + H+ + NADPH in the cytosol. Isocitrate:NADP+ Oxidoreductase (Decarboxylating) Ec:1.1.1.42, encoded by ERR2221141.contigs.RAST.CDS.116. KEGG R01899; MetaNetX MNXR105340.
- oxalatosuccinate(3-) + H+ => 2-Oxoglutarate + CO2 in the cytosol. Oxalosuccinate:NADP+ Oxidoreductase (Decarboxylating) Ec:1.1.1.42, encoded by ERR2221141.contigs.RAST.CDS.116. KEGG R00268; MetaNetX MNXR105305.

Genes: ERR2221141.contigs.RAST.CDS.116, ERR2221141.contigs.RAST.CDS.1180